Predicted complex A2ML1-ACP3-ADH1C-AIRE and others
Organism: Homo sapiens
Complex Portal accession: CPX-24911

Components:
A2ML1 (Alpha-2-macroglobulin-like protein 1, UniProt A8K2U0)
ZSCAN12 (Zinc finger and SCAN domain-containing protein 12, UniProt O43309)
TGM5 (Protein-glutamine gamma-glutamyltransferase 5, UniProt O43548)
AIRE (Autoimmune regulator, UniProt O43918)
PPL (Periplakin, UniProt O60437)
CTSV (Cathepsin L2, UniProt O60911)
GGCT (Gamma-glutamylcyclotransferase, UniProt O75223)
ALOX12B (Arachidonate 12-lipoxygenase, 12R-type, UniProt O75342)
SERPINB7 (Serpin B7, UniProt O75635)
ADH1C (Alcohol dehydrogenase 1C, UniProt P00326)
CSTA (Cystatin-A, UniProt P01040)
ARG1 (Arginase-1, UniProt P05089)
S100A8 (Protein S100-A8, UniProt P05109)
S100A9 (Protein S100-A9, UniProt P06702)
IVL (Involucrin, UniProt P07476)
CTSH (Pro-cathepsin H, UniProt P09668)
JUP (Junction plakoglobin, UniProt P14923)
ACP3 (Prostatic acid phosphatase, UniProt P15309)
VAV1 (Proto-oncogene vav, UniProt P15498)
DSP (Desmoplakin, UniProt P15924)
GM2A (Ganglioside GM2 activator, UniProt P17900)
TYMP (Thymidine phosphorylase, UniProt P19971)
FLG (Filaggrin, UniProt P20930)
TGM1 (Protein-glutamine gamma-glutamyltransferase K, UniProt P22735)
AZGP1 (Zinc-alpha-2-glycoprotein, UniProt P25311)
CALML3 (Calmodulin-like protein 3, UniProt P27482)
CRABP2 (Cellular retinoic acid-binding protein 2, UniProt P29373)
SERPINB3 (Serpin B3, UniProt P29508)
ALDH3A1 (Aldehyde dehydrogenase 3A1, UniProt P30838)
S100A7 (Protein S100-A7, UniProt P31151)
CASP14 (Caspase-14, UniProt P31944)
S100A11 (Protein S100-A11, UniProt P31949)
SERPINB5 (Serpin B5, UniProt P36952)
HAL (Histidine ammonia-lyase, UniProt P42357)
LGALS7 (Galectin-7, UniProt P47929)
SERPINB4 (Serpin B4, UniProt P48594)
KLK7 (Kallikrein-7, UniProt P49862)
SERPINB8 (Serpin B8, UniProt P50452)
EPPK1 (Epiplakin, UniProt P58107)
LCN2 (Neutrophil gelatinase-associated lipocalin, UniProt P80188)
FABP5 (Fatty acid-binding protein 5, UniProt Q01469)
DSG1 (Desmoglein-1, UniProt Q02413)
TGM3 (Protein-glutamine gamma-glutamyltransferase E, UniProt Q08188)
DSC1 (Desmocollin-1, UniProt Q08554)
ASAH1 (Acid ceramidase, UniProt Q13510)
PKP1 (Plakophilin-1, UniProt Q13835)
KIR3DS1 (Killer cell immunoglobulin-like receptor 3DS1, UniProt Q14943)
CDSN (Corneodesmosin, UniProt Q15517)
ZIC1 (Zinc finger protein ZIC 1, UniProt Q15915)
ECM1 (Extracellular matrix protein 1, UniProt Q16610)
ASPRV1 (Retroviral-like aspartic protease 1, UniProt Q53RT3)
FLG2 (Filaggrin-2, UniProt Q5D862)
KPRP (Keratinocyte proline-rich protein, UniProt Q5T749)
DMKN (Dermokine, UniProt Q6E0U4)
PLBD1 (Lysosomal leucine aminopeptidase, UniProt Q6P4A8)
SBSN (Suprabasin, UniProt Q6UWP8)
NCCRP1 (F-box only protein 50, UniProt Q6ZVX7)
S100A7A (Protein S100-A7A, UniProt Q86SG5)
HRNR (Hornerin, UniProt Q86YZ3)
SERPINA12 (Serpin A12, UniProt Q8IW75)
SDR9C7 (Short-chain dehydrogenase/reductase family 9C member 7, UniProt Q8NEX9)
POF1B (Protein POF1B, UniProt Q8WVV4)
EVPL (Envoplakin, UniProt Q92817)
S100A16 (Protein S100-A16, UniProt Q96FQ6)
SERPINB12 (Serpin B12, UniProt Q96P63)
GSDMA (Gasdermin-A, UniProt Q96QA5)
TREX2 (Three prime repair exonuclease 2, UniProt Q9BQ50)
RNASE7 (Ribonuclease 7, UniProt Q9H1E1)
S100A14 (Protein S100-A14, UniProt Q9HCY8)
TBC1D22B (TBC1 domain family member 22B, UniProt Q9NU19)
CALML5 (Calmodulin-like protein 5, UniProt Q9NZT1)
CPA4 (Carboxypeptidase A4, UniProt Q9UI42)
KLK5 (Kallikrein-5, UniProt Q9Y337)
PKP3 (Plakophilin-3, UniProt Q9Y446)
FCGBP (IgGFc-binding protein, UniProt Q9Y6R7)

hu.MAP: huMAP3_09929.1
Evidence: machine learning method evidence used in automatic assertion (ECO:0008004)